Organism: endosymbiont of Riftia pachyptila (vent Ph05). Proteins placed by automatic annotation (unreviewed entries).

Sub-pathway: protein N(6)-(lipoyl)lysine from octanoyl-[acyl-carrier-protein]
Step 1 of 2: lipoyl(octanoyl) transferase (EC 2.3.1.181). Genes: lipB (Rifp1Sym_bv00060, G2DE35)
  octanoyl-[ACP] + L-lysyl-[protein] = N(6)-octanoyl-L-lysyl-[protein] + holo-[ACP] + H(+) [RHEA:17665]
Step 2 of 2: lipoyl synthase (EC 2.8.1.8). Genes: lipA (Rifp1Sym_bv00050, G2DE34)
  [[Fe-S] cluster scaffold protein carrying a second [4Fe-4S](2+) cluster] + N(6)-octanoyl-L-lysyl-[protein] + 2 oxidized [2Fe-2S]-[ferredoxin] + 2 S-adenosyl-L-methionine + 4 H(+) = [[Fe-S] cluster scaffold protein] + N(6)-[(R)-dihydrolipoyl]-L-lysyl-[protein] + 4 Fe(3+) + 2 hydrogen sulfide + 2 5'-deoxyadenosine + 2 L-methionine + 2 reduced [2Fe-2S]-[ferredoxin] [RHEA:16585]

Pathway: protein lipoylation via endogenous pathway (protein modification) in endosymbiont of Riftia pachyptila (vent Ph05).
